Nucleotide Metabolism in Massiliomicrobiota timonensis SN16
Subsystem of EMBL GEMs Massiliomicrobiota timonensis SN16, a genome-scale metabolic model of Massiliomicrobiota timonensis SN16. It holds 3 reactions and 3 genes.
The model file names no subsystems; reactions are grouped by the subsystem or pathway that their identifiers have in BiGG, VMH, KEGG or MetaCyc, so a group may be only a fragment of its pathway.

1. Adenylate kinase (Inorganic triphosphate), EC 2.7.4.3
   AMP + Inorganic triphosphate <=> ADP + Diphosphate  (cytosol)
   Genes: WP_072471864.1

2. CTP synthase  NH3, EC 6.3.4.2
   ATP + Ammonium + UTP => ADP + CTP + 2 H+ + Phosphate  (cytosol)
   Genes: WP_072471409.1

3. 5-Methylcytosine aminohydrolase, EC 3.5.4.1
   H+ + H2O + 5-Methylcytosine <=> Ammonium + Thymine  (cytosol)
   Genes: WP_083431196.1